Organism: Zoysia pacifica
Source: PlantRegMap (part 3 of 17)

Genes with the motif in their promoter, continued:
Zpz_sc00102.1.g00170.1.sm.mkhc Zpz_sc00103.1.g00050.1.sm.mkhc Zpz_sc00103.1.g00150.1.sm.mk Zpz_sc00103.1.g00160.1.sm.mkhc Zpz_sc00103.1.g00170.1.am.mk Zpz_sc00103.1.g00180.1.sm.mkhc Zpz_sc00103.1.g00250.1.sm.mkhc Zpz_sc00103.1.g00380.1.am.mk Zpz_sc00103.1.g00450.1.sm.mkhc Zpz_sc00103.1.g00490.1.sm.mk Zpz_sc00103.1.g00550.1.am.mk Zpz_sc00103.1.g00620.1.sm.mkhc Zpz_sc00103.1.g00630.1.sm.mkhc Zpz_sc00103.1.g00650.1.am.mkhc Zpz_sc00103.1.g00660.1.am.mk Zpz_sc00103.1.g00730.1.am.mk Zpz_sc00104.1.g00040.1.am.mk Zpz_sc00104.1.g00110.1.sm.mkhc Zpz_sc00104.1.g00150.1.am.mk Zpz_sc00104.1.g00180.1.sm.mkhc Zpz_sc00104.1.g00190.1.sm.mkhc Zpz_sc00104.1.g00200.1.sm.mkhc Zpz_sc00104.1.g00210.1.sm.mk Zpz_sc00104.1.g00240.1.am.mk Zpz_sc00104.1.g00290.1.sm.mkhc
Zpz_sc00104.1.g00300.1.sm.mk Zpz_sc00104.1.g00370.1.sm.mkhc Zpz_sc00104.1.g00470.1.am.mk Zpz_sc00104.1.g00510.1.sm.mk Zpz_sc00104.1.g00530.1.sm.mkhc Zpz_sc00104.1.g00550.1.am.mk Zpz_sc00104.1.g00570.1.am.mk Zpz_sc00104.1.g00580.1.am.mk Zpz_sc00104.1.g00630.1.am.mk Zpz_sc00104.1.g00640.1.am.mk Zpz_sc00104.1.g00660.1.sm.mk Zpz_sc00104.1.g00670.1.sm.mk Zpz_sc00104.1.g00680.1.sm.mkhc Zpz_sc00105.1.g00050.1.am.mk Zpz_sc00105.1.g00060.1.sm.mk Zpz_sc00105.1.g00080.1.sm.mkhc Zpz_sc00105.1.g00090.1.sm.mkhc Zpz_sc00105.1.g00300.1.sm.mkhc Zpz_sc00105.1.g00330.1.am.mk Zpz_sc00105.1.g00350.1.sm.mk Zpz_sc00106.1.g00060.1.sm.mkhc Zpz_sc00106.1.g00090.1.am.mk Zpz_sc00106.1.g00140.1.sm.mkhc Zpz_sc00106.1.g00270.1.am.mkhc Zpz_sc00106.1.g00280.1.sm.mkhc
Zpz_sc00107.1.g00060.1.am.mk Zpz_sc00107.1.g00130.1.sm.mkhc Zpz_sc00107.1.g00140.1.sm.mkhc Zpz_sc00107.1.g00200.1.am.mkhc Zpz_sc00107.1.g00220.1.am.mkhc Zpz_sc00107.1.g00280.1.am.mkhc Zpz_sc00107.1.g00300.1.sm.mkhc Zpz_sc00107.1.g00310.1.am.mk Zpz_sc00107.1.g00390.1.sm.mk Zpz_sc00107.1.g00400.1.am.mk Zpz_sc00107.1.g00470.1.sm.mkhc Zpz_sc00107.1.g00510.1.sm.mk Zpz_sc00107.1.g00580.1.sm.mkhc Zpz_sc00107.1.g00630.1.sm.mkhc Zpz_sc00107.1.g00660.1.sm.mk Zpz_sc00108.1.g00080.1.sm.mkhc Zpz_sc00108.1.g00110.1.am.mk Zpz_sc00108.1.g00160.1.am.mk Zpz_sc00108.1.g00170.1.sm.mkhc Zpz_sc00108.1.g00250.1.sm.mk Zpz_sc00108.1.g00280.1.es.mkhc Zpz_sc00108.1.g00310.1.am.mk Zpz_sc00108.1.g00450.1.am.mk Zpz_sc00108.1.g00520.1.am.mk Zpz_sc00108.1.g00540.1.sm.mkhc
Zpz_sc00108.1.g00590.1.am.mk Zpz_sc00108.1.g00620.1.am.mk Zpz_sc00109.1.g00080.1.sm.mkhc Zpz_sc00109.1.g00230.1.sm.mkhc Zpz_sc00109.1.g00260.1.sm.mkhc Zpz_sc00109.1.g00270.1.sm.mk Zpz_sc00109.1.g00290.1.sm.mkhc Zpz_sc00109.1.g00310.1.am.mk Zpz_sc00109.1.g00370.1.sm.mkhc Zpz_sc00109.1.g00380.1.am.mk Zpz_sc00109.1.g00410.1.am.mk Zpz_sc00109.1.g00420.1.am.mk Zpz_sc00109.1.g00440.1.sm.mk Zpz_sc00109.1.g00450.1.am.mk Zpz_sc00109.1.g00510.1.sm.mk Zpz_sc00109.1.g00530.1.sm.mkhc Zpz_sc00109.1.g00540.1.sm.mkhc Zpz_sc00109.1.g00560.1.sm.mkhc Zpz_sc00109.1.g00570.1.sm.mkhc Zpz_sc00109.1.g00580.1.am.mkhc Zpz_sc00109.1.g00590.1.sm.mkhc Zpz_sc00109.1.g00640.1.sm.mkhc Zpz_sc00110.1.g00030.1.sm.mkhc Zpz_sc00110.1.g00080.1.am.mkhc Zpz_sc00110.1.g00110.1.am.mkhc
Zpz_sc00110.1.g00150.1.am.mk Zpz_sc00110.1.g00230.1.am.mk Zpz_sc00110.1.g00240.1.am.mk Zpz_sc00110.1.g00260.1.am.mk Zpz_sc00110.1.g00310.1.am.mk Zpz_sc00110.1.g00370.1.am.mkhc Zpz_sc00110.1.g00380.1.sm.mk Zpz_sc00110.1.g00390.1.am.mk Zpz_sc00110.1.g00420.1.sm.mkhc Zpz_sc00110.1.g00500.1.sm.mkhc Zpz_sc00110.1.g00550.1.sm.mkhc Zpz_sc00110.1.g00560.1.sm.mkhc Zpz_sc00110.1.g00610.1.am.mkhc Zpz_sc00110.1.g00660.1.sm.mk Zpz_sc00111.1.g00100.1.sm.mkhc Zpz_sc00111.1.g00110.1.sm.mkhc Zpz_sc00111.1.g00120.1.am.mk Zpz_sc00111.1.g00150.1.am.mk Zpz_sc00111.1.g00160.1.am.mkhc Zpz_sc00111.1.g00230.1.am.mk Zpz_sc00111.1.g00280.1.sm.mkhc Zpz_sc00111.1.g00290.1.sm.mk Zpz_sc00111.1.g00310.1.sm.mk Zpz_sc00111.1.g00320.1.am.mk Zpz_sc00111.1.g00330.1.sm.mkhc
Zpz_sc00111.1.g00410.1.es.mkhc Zpz_sc00111.1.g00440.1.sm.mkhc Zpz_sc00111.1.g00460.1.am.mk Zpz_sc00111.1.g00610.1.am.mkhc Zpz_sc00111.1.g00650.1.sm.mk Zpz_sc00111.1.g00690.1.es.mkhc Zpz_sc00112.1.g00080.1.am.mk Zpz_sc00113.1.g00080.1.sm.mkhc Zpz_sc00113.1.g00100.1.am.mk Zpz_sc00113.1.g00180.1.am.mkhc Zpz_sc00113.1.g00270.1.am.mk Zpz_sc00113.1.g00320.1.am.mk Zpz_sc00113.1.g00330.1.am.mk Zpz_sc00113.1.g00340.1.am.mk Zpz_sc00113.1.g00390.1.am.mk Zpz_sc00113.1.g00420.1.am.mk Zpz_sc00113.1.g00460.1.am.mk Zpz_sc00113.1.g00510.1.sm.mkhc Zpz_sc00113.1.g00520.1.am.mk Zpz_sc00113.1.g00530.1.am.mk Zpz_sc00113.1.g00580.1.sm.mk Zpz_sc00113.1.g00590.1.am.mkhc Zpz_sc00113.1.g00630.1.sm.mkhc Zpz_sc00113.1.g00660.1.sm.mkhc Zpz_sc00113.1.g00670.1.sm.mkhc
Zpz_sc00113.1.g00710.1.am.mk Zpz_sc00113.1.g00750.1.sm.mkhc Zpz_sc00114.1.g00040.1.sm.mk Zpz_sc00114.1.g00170.1.sm.mkhc Zpz_sc00115.1.g00050.1.sm.mk Zpz_sc00115.1.g00070.1.sm.mk Zpz_sc00115.1.g00080.1.sm.mkhc Zpz_sc00115.1.g00110.1.am.mk Zpz_sc00115.1.g00120.1.am.mkhc Zpz_sc00115.1.g00140.1.sm.mk Zpz_sc00115.1.g00180.1.am.mk Zpz_sc00115.1.g00230.1.am.mk Zpz_sc00115.1.g00240.1.sm.mkhc Zpz_sc00115.1.g00310.1.sm.mkhc Zpz_sc00115.1.g00320.1.sm.mk Zpz_sc00115.1.g00400.1.sm.mkhc Zpz_sc00115.1.g00410.1.sm.mk Zpz_sc00115.1.g00490.1.sm.mk Zpz_sc00115.1.g00540.1.am.mkhc Zpz_sc00115.1.g00620.1.sm.mkhc Zpz_sc00116.1.g00010.1.sm.mkhc Zpz_sc00116.1.g00080.1.sm.mkhc Zpz_sc00116.1.g00140.1.sm.mkhc Zpz_sc00117.1.g00050.1.am.mk Zpz_sc00117.1.g00060.1.am.mk
Zpz_sc00117.1.g00070.1.am.mk Zpz_sc00117.1.g00090.1.sm.mk Zpz_sc00117.1.g00100.1.sm.mkhc Zpz_sc00117.1.g00110.1.sm.mkhc Zpz_sc00117.1.g00140.1.am.mk Zpz_sc00117.1.g00180.1.am.mk Zpz_sc00117.1.g00190.1.am.mk Zpz_sc00117.1.g00250.1.sm.mkhc Zpz_sc00117.1.g00360.1.sm.mk Zpz_sc00117.1.g00380.1.am.mk Zpz_sc00117.1.g00540.1.sm.mk Zpz_sc00117.1.g00560.1.sm.mkhc Zpz_sc00117.1.g00610.1.sm.mk Zpz_sc00117.1.g00640.1.sm.mkhc Zpz_sc00118.1.g00060.1.am.mk Zpz_sc00119.1.g00030.1.am.mk Zpz_sc00119.1.g00040.1.sm.mk Zpz_sc00119.1.g00050.1.am.mk Zpz_sc00119.1.g00060.1.am.mk Zpz_sc00119.1.g00070.1.sm.mkhc Zpz_sc00119.1.g00160.1.am.mk Zpz_sc00119.1.g00180.1.am.mk Zpz_sc00119.1.g00250.1.sm.mkhc Zpz_sc00119.1.g00260.1.sm.mk Zpz_sc00119.1.g00290.1.am.mk
Zpz_sc00119.1.g00300.1.sm.mkhc Zpz_sc00119.1.g00310.1.sm.mkhc Zpz_sc00119.1.g00330.1.am.mk Zpz_sc00119.1.g00390.1.sm.mk Zpz_sc00119.1.g00490.1.am.mk Zpz_sc00119.1.g00540.1.sm.mk Zpz_sc00119.1.g00570.1.am.mk Zpz_sc00120.1.g00020.1.am.mk Zpz_sc00120.1.g00030.1.am.mk Zpz_sc00120.1.g00080.1.am.mk Zpz_sc00120.1.g00090.1.am.mkhc Zpz_sc00120.1.g00130.1.sm.mkhc Zpz_sc00120.1.g00190.1.sm.mk Zpz_sc00120.1.g00350.1.sm.mk Zpz_sc00120.1.g00360.1.sm.mk Zpz_sc00120.1.g00370.1.am.mk Zpz_sc00120.1.g00390.1.sm.mkhc Zpz_sc00120.1.g00560.1.sm.mkhc Zpz_sc00120.1.g00680.1.sm.mkhc Zpz_sc00120.1.g00700.1.sm.mkhc Zpz_sc00120.1.g00750.1.am.mk Zpz_sc00120.1.g00780.1.sm.mk Zpz_sc00120.1.g00790.1.sm.mk Zpz_sc00120.1.g00800.1.sm.mkhc Zpz_sc00120.1.g00840.1.sm.mk
Zpz_sc00120.1.g00850.1.sm.mkhc Zpz_sc00121.1.g00030.1.am.mkhc Zpz_sc00121.1.g00050.1.sm.mk Zpz_sc00121.1.g00090.1.am.mk Zpz_sc00121.1.g00220.1.sm.mkhc Zpz_sc00121.1.g00240.1.sm.mk Zpz_sc00121.1.g00250.1.sm.mkhc Zpz_sc00121.1.g00260.1.sm.mk Zpz_sc00121.1.g00270.1.am.mk Zpz_sc00121.1.g00280.1.am.mk Zpz_sc00121.1.g00330.1.am.mk Zpz_sc00121.1.g00340.1.sm.mk Zpz_sc00121.1.g00400.1.sm.mkhc Zpz_sc00121.1.g00410.1.sm.mkhc Zpz_sc00121.1.g00430.1.sm.mkhc Zpz_sc00121.1.g00480.1.am.mk Zpz_sc00121.1.g00530.1.am.mkhc Zpz_sc00121.1.g00540.1.am.mk Zpz_sc00121.1.g00550.1.es.mkhc Zpz_sc00121.1.g00560.1.sm.mkhc Zpz_sc00121.1.g00590.1.sm.mkhc Zpz_sc00121.1.g00630.1.am.mkhc Zpz_sc00121.1.g00660.1.am.mk Zpz_sc00121.1.g00680.1.sm.mkhc Zpz_sc00122.1.g00100.1.sm.mk
Zpz_sc00122.1.g00110.1.sm.mkhc Zpz_sc00122.1.g00120.1.am.mk Zpz_sc00122.1.g00180.1.am.mk Zpz_sc00122.1.g00220.1.sm.mkhc Zpz_sc00122.1.g00230.1.am.mk Zpz_sc00123.1.g00070.1.sm.mk Zpz_sc00123.1.g00120.1.am.mk Zpz_sc00123.1.g00150.1.am.mkhc Zpz_sc00123.1.g00200.1.sm.mk Zpz_sc00123.1.g00330.1.am.mkhc Zpz_sc00124.1.g00020.1.sm.mkhc Zpz_sc00124.1.g00030.1.sm.mkhc Zpz_sc00124.1.g00110.1.am.mk Zpz_sc00124.1.g00120.1.am.mk Zpz_sc00124.1.g00130.1.am.mk Zpz_sc00124.1.g00140.1.sm.mkhc Zpz_sc00124.1.g00160.1.sm.mkhc Zpz_sc00124.1.g00170.1.sm.mk Zpz_sc00124.1.g00180.1.sm.mk Zpz_sc00124.1.g00220.1.sm.mkhc Zpz_sc00124.1.g00260.1.am.mk Zpz_sc00124.1.g00270.1.sm.mkhc Zpz_sc00124.1.g00290.1.sm.mkhc Zpz_sc00124.1.g00300.1.am.mk Zpz_sc00124.1.g00310.1.am.mk
Zpz_sc00124.1.g00320.1.am.mk Zpz_sc00124.1.g00340.1.am.mk Zpz_sc00124.1.g00360.1.sm.mkhc Zpz_sc00124.1.g00390.1.sm.mk Zpz_sc00124.1.g00440.1.sm.mk Zpz_sc00124.1.g00450.1.sm.mkhc Zpz_sc00124.1.g00470.1.sm.mkhc Zpz_sc00124.1.g00500.1.sm.mk Zpz_sc00124.1.g00540.1.sm.mk Zpz_sc00124.1.g00590.1.sm.mkhc Zpz_sc00124.1.g00600.1.sm.mk Zpz_sc00124.1.g00620.1.am.mkhc Zpz_sc00124.1.g00630.1.am.mkhc Zpz_sc00124.1.g00650.1.sm.mkhc Zpz_sc00124.1.g00720.1.sm.mkhc Zpz_sc00124.1.g00750.1.am.mkhc Zpz_sc00124.1.g00760.1.sm.mkhc Zpz_sc00125.1.g00040.1.am.mk Zpz_sc00125.1.g00050.1.am.mk Zpz_sc00125.1.g00190.1.am.mk Zpz_sc00125.1.g00230.1.sm.mkhc Zpz_sc00125.1.g00260.1.am.mk Zpz_sc00125.1.g00270.1.am.mk Zpz_sc00125.1.g00340.1.sm.mkhc Zpz_sc00125.1.g00350.1.sm.mkhc
Zpz_sc00125.1.g00360.1.sm.mk Zpz_sc00125.1.g00370.1.sm.mk Zpz_sc00126.1.g00120.1.sm.mk Zpz_sc00126.1.g00140.1.sm.mk Zpz_sc00126.1.g00190.1.sm.mk Zpz_sc00126.1.g00200.1.am.mk Zpz_sc00127.1.g00050.1.sm.mkhc Zpz_sc00127.1.g00100.1.sm.mkhc Zpz_sc00127.1.g00120.1.sm.mk Zpz_sc00127.1.g00130.1.sm.mk Zpz_sc00127.1.g00240.1.sm.mk Zpz_sc00127.1.g00290.1.sm.mkhc Zpz_sc00127.1.g00300.1.sm.mk Zpz_sc00127.1.g00320.1.sm.mkhc Zpz_sc00127.1.g00350.1.sm.mkhc Zpz_sc00127.1.g00400.1.sm.mk Zpz_sc00127.1.g00430.1.sm.mk Zpz_sc00127.1.g00470.1.sm.mkhc Zpz_sc00127.1.g00480.1.sm.mkhc Zpz_sc00127.1.g00530.1.sm.mkhc Zpz_sc00127.1.g00560.1.sm.mk Zpz_sc00127.1.g00610.1.sm.mkhc Zpz_sc00127.1.g00620.1.sm.mkhc Zpz_sc00129.1.g00230.1.am.mk Zpz_sc00130.1.g00030.1.sm.mkhc
Zpz_sc00130.1.g00050.1.am.mk Zpz_sc00130.1.g00070.1.am.mk Zpz_sc00130.1.g00110.1.sm.mkhc Zpz_sc00130.1.g00140.1.sm.mk Zpz_sc00130.1.g00180.1.sm.mkhc Zpz_sc00130.1.g00240.1.am.mk Zpz_sc00130.1.g00250.1.sm.mkhc Zpz_sc00130.1.g00270.1.sm.mkhc Zpz_sc00130.1.g00290.1.sm.mk Zpz_sc00130.1.g00320.1.sm.mkhc Zpz_sc00130.1.g00380.1.sm.mkhc Zpz_sc00130.1.g00500.1.sm.mk Zpz_sc00130.1.g00550.1.sm.mkhc Zpz_sc00130.1.g00560.1.sm.mkhc Zpz_sc00130.1.g00630.1.am.mk Zpz_sc00131.1.g00100.1.am.mk Zpz_sc00131.1.g00130.1.am.mk Zpz_sc00131.1.g00150.1.am.mk Zpz_sc00131.1.g00190.1.am.mk Zpz_sc00132.1.g00030.1.am.mk Zpz_sc00132.1.g00070.1.am.mk Zpz_sc00132.1.g00110.1.am.mk Zpz_sc00132.1.g00120.1.sm.mk Zpz_sc00132.1.g00130.1.sm.mk Zpz_sc00132.1.g00140.1.am.mk
Zpz_sc00132.1.g00220.1.am.mkhc Zpz_sc00132.1.g00340.1.sm.mkhc Zpz_sc00132.1.g00380.1.es.mkhc Zpz_sc00132.1.g00390.1.sm.mk Zpz_sc00132.1.g00460.1.sm.mk Zpz_sc00132.1.g00530.1.sm.mk Zpz_sc00132.1.g00550.1.am.mk Zpz_sc00132.1.g00590.1.am.mk Zpz_sc00132.1.g00650.1.am.mk Zpz_sc00133.1.g00010.1.am.mk Zpz_sc00133.1.g00020.1.am.mk Zpz_sc00133.1.g00050.1.es.mkhc Zpz_sc00133.1.g00060.1.am.mk Zpz_sc00133.1.g00090.1.am.mk Zpz_sc00134.1.g00020.1.sm.mk Zpz_sc00134.1.g00030.1.sm.mk Zpz_sc00134.1.g00120.1.sm.mkhc Zpz_sc00134.1.g00160.1.sm.mkhc Zpz_sc00134.1.g00260.1.es.mkhc Zpz_sc00134.1.g00310.1.sm.mkhc Zpz_sc00134.1.g00330.1.am.mkhc Zpz_sc00134.1.g00340.1.am.mk Zpz_sc00134.1.g00410.1.sm.mk Zpz_sc00134.1.g00550.1.sm.mkhc Zpz_sc00134.1.g00570.1.sm.mkhc
Zpz_sc00134.1.g00600.1.sm.mk Zpz_sc00134.1.g00610.1.sm.mkhc Zpz_sc00134.1.g00650.1.sm.mkhc Zpz_sc00134.1.g00660.1.am.mk Zpz_sc00134.1.g00690.1.sm.mkhc Zpz_sc00134.1.g00730.1.sm.mkhc Zpz_sc00134.1.g00740.1.am.mk Zpz_sc00135.1.g00080.1.sm.mkhc Zpz_sc00135.1.g00100.1.sm.mkhc Zpz_sc00135.1.g00130.1.sm.mkhc Zpz_sc00135.1.g00150.1.sm.mkhc Zpz_sc00135.1.g00170.1.am.mk Zpz_sc00135.1.g00200.1.am.mk Zpz_sc00135.1.g00210.1.am.mk Zpz_sc00135.1.g00230.1.sm.mk Zpz_sc00135.1.g00300.1.am.mk Zpz_sc00135.1.g00330.1.am.mkhc Zpz_sc00135.1.g00370.1.am.mk Zpz_sc00136.1.g00120.1.es.mkhc Zpz_sc00136.1.g00150.1.am.mk Zpz_sc00137.1.g00020.1.sm.mk Zpz_sc00137.1.g00040.1.sm.mkhc Zpz_sc00137.1.g00050.1.sm.mk Zpz_sc00137.1.g00080.1.am.mk Zpz_sc00137.1.g00100.1.am.mk
Zpz_sc00137.1.g00120.1.sm.mk Zpz_sc00137.1.g00210.1.sm.mkhc Zpz_sc00137.1.g00310.1.sm.mk Zpz_sc00137.1.g00350.1.am.mk Zpz_sc00137.1.g00370.1.am.mk Zpz_sc00137.1.g00380.1.sm.mk Zpz_sc00137.1.g00410.1.am.mk Zpz_sc00137.1.g00450.1.sm.mkhc Zpz_sc00138.1.g00010.1.am.mk Zpz_sc00138.1.g00100.1.sm.mkhc Zpz_sc00138.1.g00150.1.sm.mkhc Zpz_sc00138.1.g00230.1.sm.mkhc Zpz_sc00139.1.g00010.1.sm.mk Zpz_sc00139.1.g00110.1.sm.mk Zpz_sc00139.1.g00180.1.am.mk Zpz_sc00139.1.g00260.1.sm.mk Zpz_sc00140.1.g00090.1.am.mk Zpz_sc00140.1.g00100.1.sm.mkhc Zpz_sc00140.1.g00130.1.sm.mkhc Zpz_sc00140.1.g00140.1.sm.mkhc Zpz_sc00140.1.g00180.1.sm.mk Zpz_sc00140.1.g00190.1.sm.mk Zpz_sc00140.1.g00220.1.sm.mkhc Zpz_sc00140.1.g00240.1.sm.mk Zpz_sc00140.1.g00290.1.sm.mkhc
Zpz_sc00140.1.g00320.1.sm.mkhc Zpz_sc00140.1.g00370.1.sm.mk Zpz_sc00140.1.g00380.1.am.mkhc Zpz_sc00140.1.g00400.1.am.mkhc Zpz_sc00140.1.g00440.1.sm.mkhc Zpz_sc00140.1.g00490.1.am.mkhc Zpz_sc00140.1.g00500.1.am.mk Zpz_sc00140.1.g00560.1.am.mkhc Zpz_sc00140.1.g00670.1.sm.mk Zpz_sc00141.1.g00050.1.am.mk Zpz_sc00141.1.g00070.1.am.mk Zpz_sc00141.1.g00080.1.sm.mkhc Zpz_sc00141.1.g00110.1.sm.mk Zpz_sc00141.1.g00120.1.am.mk Zpz_sc00141.1.g00340.1.sm.mk Zpz_sc00141.1.g00430.1.am.mk Zpz_sc00141.1.g00440.1.am.mk Zpz_sc00141.1.g00450.1.am.mk Zpz_sc00141.1.g00490.1.am.mk Zpz_sc00142.1.g00030.1.am.mk Zpz_sc00142.1.g00050.1.am.mkhc Zpz_sc00142.1.g00060.1.sm.mkhc Zpz_sc00142.1.g00190.1.am.mk Zpz_sc00142.1.g00270.1.am.mk Zpz_sc00142.1.g00280.1.sm.mkhc
Zpz_sc00142.1.g00330.1.am.mk Zpz_sc00142.1.g00350.1.am.mk Zpz_sc00142.1.g00420.1.sm.mk Zpz_sc00142.1.g00490.1.am.mkhc Zpz_sc00142.1.g00550.1.sm.mkhc Zpz_sc00142.1.g00630.1.sm.mkhc Zpz_sc00142.1.g00640.1.sm.mk Zpz_sc00142.1.g00720.1.am.mk Zpz_sc00143.1.g00020.1.sm.mk Zpz_sc00143.1.g00030.1.sm.mk Zpz_sc00143.1.g00040.1.am.mk Zpz_sc00143.1.g00080.1.am.mkhc Zpz_sc00143.1.g00160.1.sm.mk Zpz_sc00143.1.g00170.1.am.mkhc Zpz_sc00143.1.g00190.1.sm.mk Zpz_sc00143.1.g00200.1.sm.mkhc Zpz_sc00143.1.g00220.1.sm.mk Zpz_sc00143.1.g00230.1.sm.mk Zpz_sc00143.1.g00240.1.sm.mk Zpz_sc00143.1.g00250.1.sm.mkhc Zpz_sc00143.1.g00270.1.sm.mkhc Zpz_sc00143.1.g00280.1.am.mkhc Zpz_sc00143.1.g00290.1.sm.mkhc Zpz_sc00143.1.g00300.1.sm.mk Zpz_sc00143.1.g00420.1.am.mk
Zpz_sc00143.1.g00480.1.am.mkhc Zpz_sc00143.1.g00540.1.sm.mkhc Zpz_sc00143.1.g00550.1.sm.mk Zpz_sc00143.1.g00560.1.sm.mk Zpz_sc00143.1.g00570.1.sm.mkhc Zpz_sc00144.1.g00160.1.sm.mkhc Zpz_sc00144.1.g00230.1.am.mk Zpz_sc00145.1.g00050.1.am.mk Zpz_sc00145.1.g00090.1.sm.mk Zpz_sc00145.1.g00150.1.am.mk Zpz_sc00145.1.g00200.1.sm.mkhc Zpz_sc00145.1.g00280.1.am.mk Zpz_sc00145.1.g00330.1.sm.mk Zpz_sc00145.1.g00370.1.sm.mkhc Zpz_sc00145.1.g00390.1.am.mk Zpz_sc00145.1.g00400.1.am.mk Zpz_sc00145.1.g00410.1.am.mk Zpz_sc00145.1.g00520.1.am.mk Zpz_sc00145.1.g00530.1.sm.mkhc Zpz_sc00145.1.g00560.1.sm.mkhc Zpz_sc00146.1.g00050.1.am.mk Zpz_sc00146.1.g00100.1.am.mk Zpz_sc00146.1.g00250.1.am.mk Zpz_sc00146.1.g00410.1.sm.mkhc Zpz_sc00146.1.g00420.1.am.mk
Zpz_sc00146.1.g00450.1.am.mk Zpz_sc00146.1.g00530.1.sm.mkhc Zpz_sc00146.1.g00550.1.sm.mkhc Zpz_sc00146.1.g00560.1.sm.mk Zpz_sc00146.1.g00580.1.sm.mkhc Zpz_sc00146.1.g00590.1.sm.mkhc Zpz_sc00146.1.g00600.1.sm.mk Zpz_sc00146.1.g00690.1.am.mk Zpz_sc00147.1.g00030.1.am.mk Zpz_sc00147.1.g00040.1.sm.mk Zpz_sc00148.1.g00030.1.sm.mk Zpz_sc00148.1.g00050.1.sm.mkhc Zpz_sc00148.1.g00060.1.sm.mk Zpz_sc00148.1.g00080.1.sm.mk Zpz_sc00148.1.g00090.1.sm.mk Zpz_sc00148.1.g00100.1.sm.mkhc Zpz_sc00148.1.g00110.1.sm.mk Zpz_sc00148.1.g00120.1.sm.mkhc Zpz_sc00148.1.g00130.1.sm.mk Zpz_sc00148.1.g00160.1.sm.mk Zpz_sc00148.1.g00170.1.sm.mkhc Zpz_sc00148.1.g00180.1.sm.mk Zpz_sc00148.1.g00190.1.sm.mkhc Zpz_sc00148.1.g00200.1.sm.mk Zpz_sc00148.1.g00220.1.am.mk
Zpz_sc00148.1.g00280.1.sm.mkhc Zpz_sc00148.1.g00320.1.sm.mk Zpz_sc00148.1.g00330.1.es.mkhc Zpz_sc00148.1.g00340.1.am.mkhc Zpz_sc00148.1.g00350.1.sm.mk Zpz_sc00148.1.g00360.1.sm.mk Zpz_sc00148.1.g00400.1.am.mkhc Zpz_sc00148.1.g00410.1.am.mkhc Zpz_sc00148.1.g00430.1.sm.mk Zpz_sc00148.1.g00460.1.sm.mkhc Zpz_sc00148.1.g00490.1.sm.mk Zpz_sc00148.1.g00510.1.sm.mkhc Zpz_sc00148.1.g00520.1.sm.mkhc Zpz_sc00148.1.g00540.1.sm.mk Zpz_sc00148.1.g00550.1.sm.mkhc Zpz_sc00148.1.g00560.1.sm.mk Zpz_sc00148.1.g00600.1.am.mk Zpz_sc00148.1.g00630.1.sm.mkhc Zpz_sc00148.1.g00640.1.am.mk Zpz_sc00148.1.g00690.1.am.mk Zpz_sc00148.1.g00700.1.sm.mkhc Zpz_sc00149.1.g00050.1.sm.mk Zpz_sc00149.1.g00100.1.sm.mk Zpz_sc00149.1.g00270.1.sm.mk Zpz_sc00149.1.g00280.1.sm.mkhc
Zpz_sc00149.1.g00340.1.am.mk Zpz_sc00149.1.g00440.1.sm.mk Zpz_sc00149.1.g00490.1.sm.mkhc Zpz_sc00149.1.g00520.1.sm.mkhc Zpz_sc00149.1.g00610.1.sm.mk Zpz_sc00149.1.g00620.1.am.mk Zpz_sc00150.1.g00070.1.am.mkhc Zpz_sc00150.1.g00220.1.am.mk Zpz_sc00150.1.g00230.1.am.mk Zpz_sc00150.1.g00240.1.sm.mk Zpz_sc00150.1.g00260.1.am.mk Zpz_sc00150.1.g00280.1.am.mkhc Zpz_sc00150.1.g00300.1.sm.mkhc Zpz_sc00150.1.g00450.1.sm.mkhc Zpz_sc00150.1.g00510.1.sm.mkhc Zpz_sc00150.1.g00520.1.sm.mk Zpz_sc00151.1.g00020.1.am.mk Zpz_sc00151.1.g00030.1.am.mk Zpz_sc00151.1.g00050.1.am.mk Zpz_sc00151.1.g00100.1.am.mk Zpz_sc00151.1.g00180.1.am.mk Zpz_sc00151.1.g00300.1.sm.mk Zpz_sc00152.1.g00220.1.sm.mkhc Zpz_sc00153.1.g00060.1.sm.mkhc Zpz_sc00153.1.g00070.1.sm.mkhc
Zpz_sc00153.1.g00150.1.am.mk Zpz_sc00153.1.g00160.1.sm.mk Zpz_sc00153.1.g00170.1.sm.mk Zpz_sc00153.1.g00180.1.sm.mk Zpz_sc00153.1.g00190.1.am.mk Zpz_sc00153.1.g00200.1.sm.mk Zpz_sc00154.1.g00020.1.am.mk Zpz_sc00154.1.g00110.1.am.mk Zpz_sc00154.1.g00130.1.sm.mk Zpz_sc00154.1.g00210.1.sm.mkhc Zpz_sc00154.1.g00250.1.sm.mk Zpz_sc00155.1.g00030.1.am.mkhc Zpz_sc00155.1.g00100.1.sm.mk Zpz_sc00155.1.g00130.1.sm.mk Zpz_sc00155.1.g00140.1.sm.mk Zpz_sc00155.1.g00200.1.am.mkhc Zpz_sc00155.1.g00280.1.sm.mkhc Zpz_sc00155.1.g00330.1.am.mkhc Zpz_sc00155.1.g00350.1.am.mk Zpz_sc00155.1.g00360.1.am.mkhc Zpz_sc00155.1.g00380.1.am.mk Zpz_sc00155.1.g00440.1.am.mk Zpz_sc00155.1.g00450.1.sm.mkhc Zpz_sc00155.1.g00460.1.sm.mkhc Zpz_sc00155.1.g00470.1.am.mk
Zpz_sc00155.1.g00500.1.am.mk Zpz_sc00155.1.g00550.1.sm.mk Zpz_sc00155.1.g00560.1.sm.mk Zpz_sc00155.1.g00570.1.sm.mk Zpz_sc00156.1.g00020.1.am.mkhc Zpz_sc00156.1.g00140.1.am.mk Zpz_sc00156.1.g00240.1.am.mk Zpz_sc00157.1.g00040.1.am.mk Zpz_sc00157.1.g00050.1.sm.mk Zpz_sc00157.1.g00070.1.sm.mk Zpz_sc00157.1.g00280.1.sm.mkhc Zpz_sc00157.1.g00290.1.am.mk Zpz_sc00157.1.g00500.1.sm.mk Zpz_sc00157.1.g00510.1.am.mk Zpz_sc00157.1.g00530.1.sm.mk Zpz_sc00157.1.g00550.1.am.mk Zpz_sc00157.1.g00560.1.sm.mkhc Zpz_sc00157.1.g00600.1.am.mk Zpz_sc00157.1.g00630.1.am.mkhc Zpz_sc00158.1.g00060.1.am.mk Zpz_sc00158.1.g00090.1.am.mkhc Zpz_sc00158.1.g00160.1.am.mk Zpz_sc00158.1.g00220.1.sm.mkhc Zpz_sc00158.1.g00250.1.sm.mk Zpz_sc00158.1.g00350.1.sm.mk
Zpz_sc00158.1.g00360.1.am.mk Zpz_sc00158.1.g00430.1.am.mkhc Zpz_sc00158.1.g00460.1.sm.mk Zpz_sc00158.1.g00550.1.am.mk Zpz_sc00158.1.g00620.1.sm.mkhc Zpz_sc00159.1.g00070.1.am.mk Zpz_sc00159.1.g00090.1.sm.mkhc Zpz_sc00159.1.g00110.1.sm.mk Zpz_sc00159.1.g00120.1.am.mk Zpz_sc00160.1.g00020.1.am.mkhc Zpz_sc00160.1.g00080.1.am.mk Zpz_sc00160.1.g00130.1.sm.mkhc Zpz_sc00160.1.g00200.1.sm.mk Zpz_sc00160.1.g00210.1.sm.mkhc Zpz_sc00160.1.g00220.1.sm.mkhc Zpz_sc00160.1.g00230.1.am.mkhc Zpz_sc00160.1.g00250.1.sm.mkhc Zpz_sc00160.1.g00280.1.am.mk Zpz_sc00160.1.g00290.1.am.mkhc Zpz_sc00160.1.g00340.1.sm.mkhc Zpz_sc00160.1.g00390.1.sm.mkhc Zpz_sc00160.1.g00430.1.am.mk Zpz_sc00160.1.g00440.1.am.mk Zpz_sc00160.1.g00460.1.es.mkhc Zpz_sc00161.1.g00040.1.sm.mkhc
Zpz_sc00161.1.g00060.1.am.mk Zpz_sc00161.1.g00070.1.sm.mk Zpz_sc00161.1.g00090.1.sm.mk Zpz_sc00161.1.g00130.1.am.mk Zpz_sc00161.1.g00140.1.am.mkhc Zpz_sc00161.1.g00180.1.sm.mkhc Zpz_sc00161.1.g00220.1.sm.mkhc Zpz_sc00161.1.g00240.1.am.mkhc Zpz_sc00161.1.g00250.1.am.mk Zpz_sc00161.1.g00260.1.am.mk Zpz_sc00161.1.g00270.1.sm.mkhc Zpz_sc00161.1.g00290.1.sm.mk Zpz_sc00161.1.g00300.1.sm.mkhc Zpz_sc00161.1.g00470.1.sm.mkhc Zpz_sc00161.1.g00540.1.am.mk Zpz_sc00161.1.g00560.1.am.mk Zpz_sc00161.1.g00640.1.sm.mk Zpz_sc00161.1.g00660.1.am.mk Zpz_sc00162.1.g00130.1.am.mk Zpz_sc00162.1.g00250.1.am.mk Zpz_sc00163.1.g00100.1.sm.mk Zpz_sc00163.1.g00110.1.am.mk Zpz_sc00163.1.g00140.1.am.mkhc Zpz_sc00163.1.g00150.1.sm.mk Zpz_sc00164.1.g00050.1.sm.mkhc
Zpz_sc00164.1.g00080.1.am.mk Zpz_sc00164.1.g00100.1.sm.mkhc Zpz_sc00164.1.g00110.1.sm.mk Zpz_sc00164.1.g00170.1.sm.mk Zpz_sc00164.1.g00240.1.am.mkhc Zpz_sc00164.1.g00250.1.sm.mk Zpz_sc00164.1.g00260.1.sm.mkhc Zpz_sc00164.1.g00410.1.sm.mk Zpz_sc00164.1.g00420.1.am.mkhc Zpz_sc00164.1.g00450.1.sm.mkhc Zpz_sc00165.1.g00030.1.sm.mkhc Zpz_sc00165.1.g00040.1.sm.mkhc Zpz_sc00165.1.g00130.1.sm.mk Zpz_sc00165.1.g00140.1.am.mk Zpz_sc00165.1.g00170.1.am.mk Zpz_sc00165.1.g00190.1.sm.mkhc Zpz_sc00165.1.g00370.1.sm.mk Zpz_sc00165.1.g00380.1.sm.mkhc Zpz_sc00165.1.g00440.1.am.mk Zpz_sc00165.1.g00480.1.sm.mk Zpz_sc00165.1.g00520.1.am.mk Zpz_sc00165.1.g00530.1.sm.mk Zpz_sc00165.1.g00610.1.am.mk Zpz_sc00165.1.g00620.1.am.mk Zpz_sc00166.1.g00020.1.sm.mk
Zpz_sc00166.1.g00030.1.am.mk Zpz_sc00166.1.g00100.1.sm.mkhc Zpz_sc00166.1.g00120.1.am.mk Zpz_sc00166.1.g00170.1.sm.mkhc Zpz_sc00166.1.g00200.1.am.mk Zpz_sc00166.1.g00210.1.am.mk Zpz_sc00166.1.g00230.1.sm.mkhc Zpz_sc00166.1.g00250.1.sm.mk Zpz_sc00166.1.g00270.1.am.mk Zpz_sc00166.1.g00290.1.am.mk Zpz_sc00166.1.g00300.1.am.mk Zpz_sc00166.1.g00410.1.am.mk Zpz_sc00166.1.g00420.1.am.mk Zpz_sc00167.1.g00080.1.sm.mkhc Zpz_sc00167.1.g00110.1.am.mkhc Zpz_sc00167.1.g00120.1.sm.mkhc Zpz_sc00167.1.g00130.1.am.mk Zpz_sc00167.1.g00140.1.sm.mkhc Zpz_sc00167.1.g00160.1.sm.mk Zpz_sc00167.1.g00200.1.sm.mkhc Zpz_sc00167.1.g00210.1.am.mk Zpz_sc00167.1.g00220.1.am.mk Zpz_sc00167.1.g00250.1.am.mk Zpz_sc00167.1.g00260.1.am.mk Zpz_sc00167.1.g00280.1.sm.mk
Zpz_sc00167.1.g00340.1.sm.mkhc Zpz_sc00168.1.g00030.1.sm.mkhc Zpz_sc00168.1.g00040.1.am.mk Zpz_sc00168.1.g00100.1.sm.mkhc Zpz_sc00168.1.g00120.1.sm.mk Zpz_sc00168.1.g00200.1.sm.mkhc Zpz_sc00168.1.g00220.1.am.mk Zpz_sc00168.1.g00280.1.sm.mk Zpz_sc00168.1.g00300.1.sm.mkhc Zpz_sc00168.1.g00360.1.sm.mk Zpz_sc00168.1.g00420.1.sm.mkhc Zpz_sc00168.1.g00430.1.sm.mk Zpz_sc00168.1.g00440.1.sm.mkhc Zpz_sc00168.1.g00450.1.am.mk Zpz_sc00168.1.g00520.1.sm.mkhc Zpz_sc00168.1.g00530.1.sm.mkhc Zpz_sc00168.1.g00540.1.am.mk Zpz_sc00168.1.g00580.1.am.mk Zpz_sc00168.1.g00700.1.sm.mkhc Zpz_sc00169.1.g00020.1.am.mkhc Zpz_sc00169.1.g00040.1.am.mk Zpz_sc00169.1.g00050.1.am.mk Zpz_sc00169.1.g00060.1.sm.mk Zpz_sc00169.1.g00110.1.sm.mkhc Zpz_sc00169.1.g00140.1.am.mk
Zpz_sc00169.1.g00170.1.sm.mkhc Zpz_sc00169.1.g00180.1.am.mkhc Zpz_sc00169.1.g00320.1.sm.mk Zpz_sc00169.1.g00350.1.am.mk Zpz_sc00169.1.g00360.1.am.mk Zpz_sc00169.1.g00450.1.am.mk Zpz_sc00169.1.g00460.1.sm.mk Zpz_sc00169.1.g00490.1.am.mk Zpz_sc00169.1.g00510.1.sm.mkhc Zpz_sc00169.1.g00550.1.sm.mkhc Zpz_sc00169.1.g00590.1.sm.mkhc Zpz_sc00169.1.g00610.1.sm.mkhc Zpz_sc00170.1.g00020.1.sm.mk Zpz_sc00170.1.g00130.1.am.mk Zpz_sc00171.1.g00020.1.am.mk Zpz_sc00171.1.g00040.1.am.mkhc Zpz_sc00171.1.g00130.1.sm.mk Zpz_sc00171.1.g00140.1.sm.mkhc Zpz_sc00171.1.g00150.1.sm.mkhc Zpz_sc00171.1.g00170.1.sm.mk Zpz_sc00171.1.g00180.1.am.mk Zpz_sc00171.1.g00200.1.sm.mkhc Zpz_sc00171.1.g00290.1.sm.mkhc Zpz_sc00171.1.g00300.1.am.mk Zpz_sc00171.1.g00340.1.am.mkhc
Zpz_sc00171.1.g00360.1.sm.mkhc Zpz_sc00171.1.g00520.1.sm.mkhc Zpz_sc00171.1.g00580.1.sm.mkhc Zpz_sc00171.1.g00640.1.sm.mkhc Zpz_sc00172.1.g00030.1.sm.mkhc Zpz_sc00172.1.g00040.1.am.mk Zpz_sc00172.1.g00070.1.am.mkhc Zpz_sc00172.1.g00140.1.am.mk Zpz_sc00172.1.g00150.1.sm.mkhc Zpz_sc00172.1.g00170.1.sm.mkhc Zpz_sc00172.1.g00190.1.am.mk Zpz_sc00172.1.g00230.1.sm.mkhc Zpz_sc00172.1.g00260.1.sm.mkhc Zpz_sc00172.1.g00330.1.sm.mkhc Zpz_sc00172.1.g00340.1.sm.mk Zpz_sc00172.1.g00390.1.am.mk Zpz_sc00172.1.g00530.1.sm.mk Zpz_sc00172.1.g00600.1.sm.mkhc Zpz_sc00174.1.g00010.1.sm.mk Zpz_sc00174.1.g00040.1.sm.mkhc Zpz_sc00174.1.g00120.1.am.mkhc Zpz_sc00174.1.g00180.1.am.mk Zpz_sc00174.1.g00230.1.sm.mkhc Zpz_sc00174.1.g00310.1.am.mkhc Zpz_sc00174.1.g00320.1.am.mk
Zpz_sc00174.1.g00330.1.sm.mkhc Zpz_sc00174.1.g00350.1.am.mk Zpz_sc00174.1.g00440.1.sm.mkhc Zpz_sc00174.1.g00450.1.sm.mkhc Zpz_sc00174.1.g00480.1.sm.mkhc Zpz_sc00174.1.g00500.1.am.mkhc Zpz_sc00174.1.g00550.1.sm.mk Zpz_sc00175.1.g00030.1.sm.mkhc Zpz_sc00175.1.g00040.1.am.mk Zpz_sc00175.1.g00160.1.am.mk Zpz_sc00175.1.g00170.1.am.mk Zpz_sc00175.1.g00180.1.sm.mk Zpz_sc00175.1.g00240.1.am.mk Zpz_sc00175.1.g00250.1.am.mk Zpz_sc00175.1.g00270.1.sm.mkhc Zpz_sc00175.1.g00340.1.sm.mk Zpz_sc00175.1.g00370.1.sm.mk Zpz_sc00175.1.g00480.1.am.mk Zpz_sc00175.1.g00490.1.am.mk Zpz_sc00175.1.g00500.1.sm.mk Zpz_sc00175.1.g00530.1.am.mk Zpz_sc00175.1.g00540.1.am.mkhc Zpz_sc00175.1.g00590.1.am.mk Zpz_sc00176.1.g00060.1.sm.mk Zpz_sc00177.1.g00040.1.sm.mk
Zpz_sc00177.1.g00150.1.sm.mkhc Zpz_sc00177.1.g00190.1.am.mk Zpz_sc00177.1.g00240.1.am.mk Zpz_sc00179.1.g00080.1.sm.mkhc Zpz_sc00179.1.g00090.1.am.mk Zpz_sc00179.1.g00130.1.am.mk Zpz_sc00179.1.g00140.1.sm.mkhc Zpz_sc00179.1.g00150.1.sm.mk Zpz_sc00180.1.g00060.1.sm.mkhc Zpz_sc00180.1.g00080.1.sm.mkhc Zpz_sc00180.1.g00100.1.am.mk Zpz_sc00180.1.g00120.1.sm.mk Zpz_sc00180.1.g00160.1.sm.mkhc Zpz_sc00180.1.g00190.1.sm.mkhc Zpz_sc00180.1.g00220.1.am.mkhc Zpz_sc00180.1.g00250.1.sm.mkhc Zpz_sc00180.1.g00290.1.am.mk Zpz_sc00180.1.g00380.1.sm.mkhc Zpz_sc00180.1.g00470.1.sm.mk Zpz_sc00180.1.g00510.1.sm.mkhc Zpz_sc00180.1.g00520.1.sm.mk Zpz_sc00181.1.g00030.1.sm.mkhc Zpz_sc00181.1.g00140.1.am.mk Zpz_sc00181.1.g00150.1.sm.mkhc Zpz_sc00181.1.g00180.1.sm.mk
Zpz_sc00181.1.g00210.1.am.mk Zpz_sc00181.1.g00270.1.sm.mkhc Zpz_sc00181.1.g00290.1.am.mk Zpz_sc00181.1.g00300.1.sm.mkhc Zpz_sc00181.1.g00330.1.sm.mkhc Zpz_sc00181.1.g00340.1.am.mk Zpz_sc00181.1.g00350.1.sm.mk Zpz_sc00181.1.g00440.1.am.mk Zpz_sc00181.1.g00450.1.sm.mk Zpz_sc00181.1.g00460.1.es.mkhc Zpz_sc00181.1.g00480.1.sm.mkhc Zpz_sc00181.1.g00540.1.sm.mk Zpz_sc00181.1.g00590.1.sm.mk Zpz_sc00181.1.g00600.1.am.mk Zpz_sc00181.1.g00610.1.sm.mk Zpz_sc00182.1.g00010.1.am.mkhc Zpz_sc00182.1.g00030.1.sm.mkhc Zpz_sc00182.1.g00080.1.sm.mk Zpz_sc00182.1.g00110.1.sm.mk Zpz_sc00182.1.g00190.1.am.mk Zpz_sc00183.1.g00030.1.sm.mkhc Zpz_sc00183.1.g00040.1.sm.mk Zpz_sc00183.1.g00050.1.am.mk Zpz_sc00183.1.g00070.1.am.mk Zpz_sc00183.1.g00080.1.am.mk

Regulon: Zpz_sc00113.1.g00680.1.am.mk targets
